Glycerol degradation via glycerol kinase pathway in Pseudoselenomonas ruminantium

Class: Polyol metabolism. Proteins placed by automatic annotation (unreviewed entries).

Sub-pathway: sn-glycerol 3-phosphate from glycerol
Step 1 of 1: glycerol kinase (EC 2.7.1.30). Genes: glpK (SAMN02910323_2473, A0A1K1Q8R4), glpK (SAMN02910323_2468, A0A1K1QAP8)
  glycerol + ATP = sn-glycerol 3-phosphate + ADP + H(+) [RHEA:21644]

Not placed at a step:
Other members. Genes: SAMN02910323_2477 (A0A1K1Q9K8)
